Organism: Priestia filamentosa. Proteins placed by automatic annotation (unreviewed entries).

Sub-pathway: iminoaspartate from L-aspartate (dehydrogenase route)
Step 1 of 1: aspartate dehydrogenase (EC 1.4.1.21). Genes: nadX (BEH_13495, A0A1X7EKC0)
  L-aspartate + NADP(+) + H2O = oxaloacetate + NH4(+) + NADPH + H(+) [RHEA:11784]
  L-aspartate + NAD(+) + H2O = oxaloacetate + NH4(+) + NADH + H(+) [RHEA:11788]

Sub-pathway: iminoaspartate from L-aspartate (oxidase route)
Step 1 of 1: L-aspartate oxidase (EC 1.4.3.16). Genes: BEH_20520 (A0A1X7CVI5)
  L-aspartate + O2 = iminosuccinate + H2O2 [RHEA:25876]

Sub-pathway: nicotinate D-ribonucleotide from nicotinate
Step 1 of 1: nicotinate phosphoribosyltransferase (EC 6.3.4.21). Genes: BEH_10145 (A0A1X7E4E9), BEH_04755 (A0A1X7EYS5)
  5-phospho-alpha-D-ribose 1-diphosphate + nicotinate + ATP + H2O = nicotinate beta-D-ribonucleotide + ADP + phosphate + diphosphate [RHEA:36163]

Sub-pathway: quinolinate from L-kynurenine
Step 2 of 3: kynureninase (EC 3.7.1.3). Genes: kynU (BEH_04555, A0A1X7EXH6)
  L-kynurenine + H2O = anthranilate + L-alanine + H(+) [RHEA:16813]
  3-hydroxy-L-kynurenine + H2O = 3-hydroxyanthranilate + L-alanine + H(+) [RHEA:25143]

Sub-pathway: quinolinate from iminoaspartate
Step 1 of 1: quinolinate synthase (EC 2.5.1.72). Genes: nadA (BEH_20510, A0A1X7CV99)
  iminosuccinate + dihydroxyacetone phosphate = quinolinate + phosphate + 2 H2O + H(+) [RHEA:25888]

Sub-pathway: nicotinate D-ribonucleotide from quinolinate
Step 1 of 1: nicotinate-nucleotide diphosphorylase (carboxylating) (EC 2.4.2.19). Genes: BEH_20515 (A0A0H4KJJ0)
  nicotinate beta-D-ribonucleotide + CO2 + diphosphate = quinolinate + 5-phospho-alpha-D-ribose 1-diphosphate + 2 H(+) [RHEA:12733]

Sub-pathway: deamido-NAD(+) from nicotinate D-ribonucleotide
Step 1 of 1: nicotinate-nucleotide adenylyltransferase (EC 2.7.7.18). Genes: nadD (BEH_20225, A0A1X7CX63)
  nicotinate beta-D-ribonucleotide + ATP + H(+) = deamido-NAD(+) + diphosphate [RHEA:22860]

Sub-pathway: NAD(+) from deamido-NAD(+) (ammonia route)
Step 1 of 1: NAD(+) synthase (EC 6.3.1.5). Genes: nadE (BEH_04760, A0A1X7EZE5)
  deamido-NAD(+) + NH4(+) + ATP = AMP + diphosphate + NAD(+) + H(+) [RHEA:21188]

Pathway: NAD(+) biosynthesis (cofactor biosynthesis) in Priestia filamentosa.
